AGORA2 Lactobacillus rapi DSM 19907 JCM 15042: Respiration
Organism: Lactobacillus rapi DSM 19907 JCM 15042
4 reactions and 9 genes.
Reactions are grouped by the subsystem they have in other AGORA2 strains.

- ADP [cytoplasm] + 4 proton [extracellular] + hydrogenphosphate [cytoplasm] -> ATP [cytoplasm] + Water [cytoplasm] + 3 proton [cytoplasm]. ATP synthase (four protons for one ATP) (EC 3.6.3.14), encoded by unknown genes and FD12_RS10140 and FD12_RS10145 and FD12_RS10155 and unknown genes and FD12_RS10135 and FD12_RS10150. MetaNetX MNXR81785.
- 2 proton [cytoplasm] + 0.5 O2 [cytoplasm] + Ubiquinol-8 [cytoplasm] -> Water [cytoplasm] + 2 proton [extracellular] + Ubiquinone-8 [cytoplasm]. cytochrome oxidase bd (ubiquinol-8: 2 protons) (EC 1.10.3.14), encoded by (FD12_RS02945 and FD12_RS02940) or (FD12_RS02950 and unknown gene and FD12_RS02955 and unknown genes. MetaNetX MNXR55178.
- 2 proton [cytoplasm] + Menaquinol 8 [cytoplasm] + 0.5 O2 [cytoplasm] -> Water [cytoplasm] + 2 proton [extracellular] + Menaquinone 8 [cytoplasm]. cytochrome oxidase bd (menaquinol-8: 2 protons) (EC 1.10.3.12), encoded by FD12_RS02940 or FD12_RS02945. MetaNetX MNXR68616.
- Hydrogen [cytoplasm] + 2 proton [cytoplasm] + Ubiquinone-8 [cytoplasm] -> 2 proton [extracellular] + Ubiquinol-8 [cytoplasm]. hydrogenase (ubiquinone-8: 2 protons) (EC 1.12.99.6), encoded by unknown genes and FD12_RS02940 and unknown genes. MetaNetX MNXR69266.

Genes: FD12_RS10140, FD12_RS10145, FD12_RS10155, FD12_RS10135, FD12_RS10150, FD12_RS02945, FD12_RS02940, FD12_RS02950, FD12_RS02955